Ubiquinone biosynthesis in Mariniblastus fucicola FC18

Genome GCF_008087665.1 (Planctomycetota); 7 of 9 orthologous groups present.

- UbiC, Chorismate lyase (COG3161; EC 4.1.3.40): MFFC18_RS19540 (WP_238381209.1, 182 aa)
  chorismate = 4-hydroxybenzoate + pyruvate
- UbiA, 4-hydroxybenzoate polyprenyltransferase (COG0382; EC 2.5.1.39): MFFC18_RS01615 (WP_315852536.1, 339 aa), MFFC18_RS18120 (WP_075082498.1, 296 aa)
  an all-trans-polyprenyl diphosphate + 4-hydroxybenzoate = a 4-hydroxy-3-(all-trans-polyprenyl)benzoate + diphosphate
- UbiD, 3-polyprenyl-4-hydroxybenzoate decarboxylase catalytic subunit (COG0043; EC 4.1.1.98): MFFC18_RS23310 (WP_075082746.1, 615 aa)
  a 4-hydroxy-3-(all-trans-polyprenyl)benzoate + H(+) = a 2-(all-trans-polyprenyl)phenol + CO2
- UbiX, 3-polyprenyl-4-hydroxybenzoate decarboxylase partner subunit (COG0163; EC 2.5.1.129): MFFC18_RS01605 (WP_075084893.1, 205 aa)
  dimethylallyl phosphate + FMNH2 = prenylated FMNH2 + phosphate
- UbiH, 2-polyprenyl-6-methoxyphenol hydroxylase (COG0654; EC 1.14.13.240): MFFC18_RS16755 (WP_202907589.1, 449 aa)
  a 2-(all-trans-polyprenyl)phenol + NADPH + O2 + H(+) = a 3-(all-trans-polyprenyl)benzene-1,2-diol + NADP(+) + H2O
- AarF, Probable protein kinase of UbiI (COG0661): MFFC18_RS07170 (WP_075085048.1, 604 aa), MFFC18_RS08050 (WP_075085502.1, 578 aa), MFFC18_RS23935 (WP_157665117.1, 578 aa)
- UbiG, 2-polyprenyl-6-hydroxyphenol methylase (COG2227; EC 2.1.1.222): MFFC18_RS00655 (WP_075082892.1, 223 aa), MFFC18_RS04995 (WP_238381122.1, 276 aa), MFFC18_RS08240 (WP_075085539.1, 272 aa), MFFC18_RS09680 (WP_084416788.1, 724 aa), MFFC18_RS15595 (WP_157665008.1, 241 aa), MFFC18_RS17480 (WP_075083065.1, 298 aa), MFFC18_RS17625 (WP_148618959.1, 3950 aa), MFFC18_RS19645 (WP_075083521.1, 259 aa)
  a 3-(all-trans-polyprenyl)benzene-1,2-diol + S-adenosyl-L-methionine = a 2-methoxy-6-(all-trans-polyprenyl)phenol + S-adenosyl-L-homocysteine + H(+)
Not found in this genome: COQ7 (COG2941), COQ4 (COG5031)
